Organism: Hordeum vulgare subsp. vulgare. Proteins placed by automatic annotation (unreviewed entries).

Other members. Genes: F2EIQ1, LOC123401312 (A0A8I6YA32), LOC123410372 (A0A8I6Z2E9)

Pathway: biotin biosynthesis (cofactor biosynthesis) in Hordeum vulgare subsp. vulgare.
